Ether lipid metabolism in Monosiga brevicollis MX1
Subsystem of Path2Models BMID000000140887, a genome-scale metabolic model of Monosiga brevicollis MX1. It holds 7 reactions and 4 genes.
The model assigns no subsystems; reactions are grouped by the KEGG pathway of their KEGG reaction, so a group may be only a fragment of its pathway. Arrows are two-way because the pipeline did not curate directions.

1. 1-Alkyl-2-acetyl-sn-glycero-3-phosphocholine acetohydrolase, EC 3.1.1.47
   H(+) + 1-alkyl-sn-glycero-3-phosphocholine + acetate ⇌ 1-alkyl-2-acetyl-sn-glycero-3-phosphocholine + H2O  (intracellular)
   Genes: MONBRDRAFT_35260 or MONBRDRAFT_33064

2. Acetyl-CoA:1-alkyl-sn-glycero-3-phosphocholine 2-O-acetyltransferase, EC 2.3.1.67
   1-alkyl-sn-glycero-3-phosphocholine + acetyl-CoA(4-) ⇌ CoA + 1-alkyl-2-acetyl-sn-glycero-3-phosphocholine  (intracellular)
   Genes: MONBRDRAFT_33064 or MONBRDRAFT_35260

3. Plasmanylcholine 2-acylhydrolase, EC 3.1.1.4
   1-alkyl-sn-glycero-3-phosphocholine + fatty acid anion ⇌ 2-acyl-1-alkyl-sn-glycero-3-phosphocholine + H2O  (intracellular)
   Genes: MONBRDRAFT_31257 or MONBRDRAFT_33064

4. Acyl-CoA:1-alkyl-sn-glycero-3-phosphocholine O-acyltransferase, EC 2.3.1.23, 2.3.1.63
   1-alkyl-sn-glycero-3-phosphocholine + acyl-CoA ⇌ CoA + 2-acyl-1-alkyl-sn-glycero-3-phosphocholine  (intracellular)
   Genes: MONBRDRAFT_33064 or MONBRDRAFT_31257

5. 1-Alkyl-2-acyl-sn-glycero-3-phosphate phosphohydrolase, EC 3.1.3.4
   H2O + 2-Acyl-1-alkyl-sn-glycero-3-phosphate ⇌ 2 H(+) + phosphate + 1-alkyl-2-acyl-sn-glycerol  (intracellular)
   Genes: MONBRDRAFT_33582

6. Plasmenylethanolamine 2-acylhydrolase, EC 3.1.1.4
   1-(alk-1-enyl)-sn-glycero-3-phosphoethanolamine + fatty acid anion ⇌ 1-(alk-1-enyl)-2-acyl-sn-glycero-3-phosphoethanolamine + H2O  (intracellular)
   Genes: MONBRDRAFT_31257

7. Acyl-CoA:1-alkenylglycerophosphoethanolamine O-acyltransferase, EC 2.3.1.121
   CoA + 1-(alk-1-enyl)-2-acyl-sn-glycero-3-phosphoethanolamine ⇌ acyl-CoA + 1-(alk-1-enyl)-sn-glycero-3-phosphoethanolamine  (intracellular)
   Genes: MONBRDRAFT_31257